GMP biosynthesis via salvage pathway in Belnapia rosea

Class: Purine metabolism. Proteins placed by automatic annotation (unreviewed entries).

Sub-pathway: GMP from guanine
Step 1 of 1: hypoxanthine phosphoribosyltransferase (EC 2.4.2.8); xanthine phosphoribosyltransferase (EC 2.4.2.22). Genes: gpt (SAMN04487779_10118, A0A1G6WNS0)
  GMP + diphosphate = guanine + 5-phospho-alpha-D-ribose 1-diphosphate [RHEA:25424]
  IMP + diphosphate = hypoxanthine + 5-phospho-alpha-D-ribose 1-diphosphate [RHEA:17973]
  XMP + diphosphate = xanthine + 5-phospho-alpha-D-ribose 1-diphosphate [RHEA:10800]
